Clostridium bovifaecis BXX
==========================

Carbohydrate-active enzymes of this genome, by CAZy family (locus or protein name [GenBank protein]).
Taxonomy ID: 2184719
Lineage: cellular organisms; Bacteria; Bacillati; Bacillota; Clostridia; Eubacteriales; Clostridiaceae; Clostridium
Glycoside Hydrolases (GH) in 17 proteins; GlycosylTransferases (GT) in 14 proteins; Carbohydrate Esterases (CE) in 3 proteins; Carbohydrate-Binding Modules (CBM) in 8 proteins

GH1 (1): GOM49_15155 [QGU96254.1]
GH3 (1): GOM49_13320 (NagZ) (fragment) [QGU96866.1]
GH4 (1): GOM49_04115 [QGU94398.1]
GH13 (1): GOM49_13865 [QGU96031.1]
GH23 (2): GOM49_07120 (fragment) [QGU94901.1]; GOM49_03390 [QGU94286.1]
GH57 (1): GOM49_07275 [QGU94927.1]
GH73 (3): GOM49_00810 [QGU93858.1]; GOM49_00830 [QGU93862.1]; GOM49_01010 [QGU93893.1]
GH105 (1): GOM49_15145 [QGU96253.1]
GH171 (1): GOM49_06555 [QGU96809.1]
GHnc (1): GOM49_09765 (fragment) [QGU95335.1]
GT2 (1): GOM49_07750 [QGU94996.1]
GT4 (6): GOM49_00815 (fragment) [QGU93859.1]; GOM49_07775 [QGU95000.1]; GOM49_02190 [QGU94105.1]; GOM49_00820 (fragment) [QGU93860.1]; GOM49_02135 [QGU94096.1]; GOM49_11105 (fragment) [QGU95565.1]
GT5 (1): GOM49_15395 (GlgA) [QGU96295.1]
GT26 (1): GOM49_07765 [QGU94999.1]
GT28 (2): GOM49_02250 [QGU94117.1]; GOM49_09590 [QGU95306.1]
GT84+GH189+GH94 (1): GOM49_14295 [QGU96105.1]
GT119 (1): GOM49_14915 [QGU96216.1]
GT121 (1): GOM49_07755 [QGU94997.1]
CE4 (3): GOM49_00985 [QGU96759.1]; GOM49_13240 (PdaA) [QGU95927.1]; GOM49_13100 [QGU96862.1]
CBM48+GH13 (1): GOM49_02875 (PulA) [QGU94220.1]
CBM50 (2): GOM49_02215 [QGU94110.1]; GOM49_04770 [QGU94504.1]
CBM50+CBM50 (2): GOM49_13210 [QGU95923.1]; GOM49_03295 [QGU94268.1]
CBM50+CBM50+CBM50 (1): GOM49_11950 [QGU95708.1]
CBM50+CBM50+GH18 (1): GOM49_12925 [QGU95872.1]
CBM54 (1): GOM49_12650 [QGU95830.1]